Non-homologous end-joining - Clavibacter michiganensis subsp. michiganensis
KEGG pathway cmi03450
Organism: Clavibacter michiganensis subsp. michiganensis (Prokaryotes > Bacteria > Actinomycetota > Clavibacter)
Derived from the reference map by orthology, which does not show that the pathway is active here.
Class: Genetic Information Processing > Replication and repair

Genes:
CMM_2074: bifunctional non-homologous end joining protein LigD [K01971; EC 6.5.1.1]
CMM_2073: DNA end-binding protein Ku [K10979]
